Fatty acids biosynthesis in Nostoc azollae 0708

Genome GCF_000196515.1 (Cyanobacteriota); 11 of 15 orthologous groups present.

- AccA, Acetyl-CoA carboxylase alpha subunit (COG0825; EC 6.4.1.2): AAZO_RS15975 (WP_041643289.1, 326 aa)
- AccB, Biotin carboxyl carrier protein (COG0511): AAZO_RS03895 (WP_013190250.1, 176 aa)
- AccD, Acetyl-CoA carboxylase beta subunit (COG0777; EC 6.4.1.2): AAZO_RS04720 (WP_013190373.1, 317 aa)
- FabD, Malonyl CoA-acyl carrier protein transacylase (COG0331; EC 2.3.1.39): AAZO_RS09530 (WP_013191097.1, 293 aa)
- FabH, 3-oxoacyl-[acyl-carrier-protein] synthase III (COG0332; EC 2.3.1.41;EC 2.3.1.180): AAZO_RS09535 (WP_013191098.1, 333 aa)
- FabG, 3-oxoacyl-[acyl-carrier-protein] reductase (COG1028; EC 1.1.1.100): AAZO_RS05355 (WP_013190472.1, 127 aa), AAZO_RS07120 (WP_013190717.1, 231 aa), AAZO_RS15275 (WP_013191935.1, 246 aa), AAZO_RS17150 (WP_013192199.1, 238 aa), AAZO_RS20370 (WP_013192665.1, 412 aa), AAZO_RS32615 (WP_081462936.1, 54 aa), AAZO_RS40785 (WP_266889254.1, 71 aa)
- FabA, 3-hydroxymyristoyl/3-hydroxydecanoyl-[acyl carrier protein] dehydratase (COG0764; EC 4.2.1.59): AAZO_RS17780 (WP_013192296.1, 171 aa)
- FabI, Enoyl-[acyl-carrier-protein] reductase (COG0623; EC 1.3.1.9): AAZO_RS05165 (WP_013190439.1, 258 aa)
- FabB, 3-oxoacyl-[acyl-carrier-protein] synthase (COG0304; EC 2.3.1.41): AAZO_RS05125 (WP_013190431.1, 384 aa), AAZO_RS07815 (WP_013190822.1, 415 aa)
- CaiA, Acyl-CoA dehydrogenase (COG1960; EC 1.3.99.-): AAZO_RS25870 (WP_049790550.1, 99 aa), AAZO_RS36435 (WP_228371453.1, 152 aa), AAZO_RS36440 (WP_228371454.1, 118 aa)
- AcpP, Acyl carrier protein (COG0236): AAZO_RS07810 (WP_013190821.1, 83 aa), AAZO_RS09200 (WP_013191041.1, 3291 aa), AAZO_RS18565 (WP_013192427.1, 505 aa), AAZO_RS18590 (WP_013192432.1, 1772 aa), AAZO_RS21160 (WP_013192763.1, 2300 aa)
Not found in this genome: AccC (COG0439), PaaJ (COG0183), FadB (COG1250), CaiD (COG1024)
